Exchange and demand reactions in Mycolicibacterium canariasense
Subsystem of 228230.4 (emmamglass/ProbioticsAndWomensHealth), a genome-scale metabolic model of Mycolicibacterium canariasense. It holds 48 reactions.

Boundary reactions, extracellular, both ways: Na+; Cl-; PAN; Ca2+; L-Tyrosine; Adenosine; Tetrathionate; Mg; Co2+; BIOT; Phosphate; Mn2+; Folate; Sulfate; Pyridoxol; K+; Deoxycytidine; L-Methionine; Nicotinamide; Riboflavin; L-Phenylalanine; L-Tryptophan; Thiamin; L-Proline; Fe2+; Thyminose; L-Leucine; H2O; H+; D-mannose-6-phosphate; Sulfite; methymenaquinol 7; L-Alanine; L-Arginine; L-Asparagine; L-Aspartate; L-Cysteine; L-Glutamine; L-Glutamate; Glycine; L-Histidine; L-Isoleucine; L-Lysine; L-Serine; L-Threonine; L-Valine; D-Glucose.

Boundary reactions, cytosol, leaves the system: Biomass.